Organism: Celeribacter marinus. Proteins placed by automatic annotation (unreviewed entries).

Member: phosphatidylglycerol--prolipoprotein diacylglyceryl transferase (EC 2.5.1.145). Genes: lgt (IMCC12053_1101, A0A0N9ZXW4)
  L-cysteinyl-[prolipoprotein] + a 1,2-diacyl-sn-glycero-3-phospho-(1'-sn-glycerol) = an S-1,2-diacyl-sn-glyceryl-L-cysteinyl-[prolipoprotein] + sn-glycerol 1-phosphate + H(+) [RHEA:56712]

Pathway: lipoprotein biosynthesis (diacylglyceryl transfer) (protein modification) in Celeribacter marinus.
